L-kynurenine degradation in Massilia forsythiae

Class: Amino-acid degradation. Proteins placed by automatic annotation (unreviewed entries).

Sub-pathway: L-alanine and anthranilate from L-kynurenine
Step 1 of 1: kynureninase (EC 3.7.1.3). Genes: kynU (HH212_16500, A0A7Z2VXV4)
  L-kynurenine + H2O = anthranilate + L-alanine + H(+) [RHEA:16813]
  3-hydroxy-L-kynurenine + H2O = 3-hydroxyanthranilate + L-alanine + H(+) [RHEA:25143]
